Peptidoglycan biosynthesis - Xylanibacter ruminicola
KEGG pathway pru00550
Organism: Xylanibacter ruminicola (Prokaryotes > Bacteria > Bacteroidota > Xylanibacter)
Projected from a reference pathway through KEGG orthologs, so not all of it need apply to this organism.
Class: Metabolism > Glycan biosynthesis and metabolism

Peptidoglycan is a macromolecule made of long aminosugar strands cross-linked by short peptides. It forms the cell wall in bacteria surrounding the cytoplasmic membrane. The glycan strands are typically comprised of repeating N-acetylglucosamine (GlcNAc) and N-acetylmuramic acid (MurNAc) disaccharides. Each MurNAc is linked to a peptide of three to five amino acid residues. Disaccharide subunits are first assembled on the cytoplasmic side of the bacterial membrane on a polyisoprenoid anchor (lipid I and II). Polymerization of disaccharide subunits by transglycosylases and cross-linking of glycan strands by transpeptidases occur on the other side of the membrane. Bacterial cell wall biosynthesis inhibitors form a major class of antibiotics.

## Reactions
- UDP-N-acetyl-alpha-D-glucosamine => UDP-N-acetyl-3-(1-carboxyvinyl)-D-glucosamine. Phosphoenolpyruvate + UDP-N-acetyl-alpha-D-glucosamine <=> UDP-N-acetyl-3-(1-carboxyvinyl)-D-glucosamine + Orthophosphate (R00660, EC 2.5.1.7). Catalysed by UDP-N-acetylglucosamine 1-carboxyvinyltransferase: murA (PRU_2927).
- UDP-N-acetyl-3-(1-carboxyvinyl)-D-glucosamine => UDP-N-acetylmuramate. UDP-N-acetylmuramate + NAD+ <=> UDP-N-acetyl-3-(1-carboxyvinyl)-D-glucosamine + NADH + H+ (R03191, EC 1.3.1.98). Catalysed by UDP-N-acetylmuramate dehydrogenase: murB (PRU_0584).
- UDP-N-acetylmuramate => UDP-N-acetylmuramoyl-L-alanine. ATP + UDP-N-acetylmuramate + L-Alanine <=> ADP + Orthophosphate + UDP-N-acetylmuramoyl-L-alanine (R03193, EC 6.3.2.8). Catalysed by UDP-N-acetylmuramate--alanine ligase: murC (PRU_2333).
- UDP-N-acetylmuramoyl-L-alanine => UDP-N-acetylmuramoyl-L-alanyl-D-glutamate. ATP + UDP-N-acetylmuramoyl-L-alanine + D-Glutamate <=> ADP + Orthophosphate + UDP-N-acetylmuramoyl-L-alanyl-D-glutamate (R02783, EC 6.3.2.9). Catalysed by UDP-N-acetylmuramoylalanine--D-glutamate ligase: murD (PRU_2330).
- UDP-N-acetylmuramoyl-L-alanyl-gamma-D-glutamyl-L-lysine + D-Alanyl-D-alanine => UDPMurNAc(oyl-L-Ala-D-gamma-Glu-L-Lys-D-Ala-D-Ala). ATP + UDP-N-acetylmuramoyl-L-alanyl-gamma-D-glutamyl-L-lysine + D-Alanyl-D-alanine <=> ADP + Orthophosphate + UDPMurNAc(oyl-L-Ala-D-gamma-Glu-L-Lys-D-Ala-D-Ala) (R04573, EC 6.3.2.10). Catalysed by Alr-MurF fusion protein: PRU_0131; UDP-N-acetylmuramoyl-tripeptide--D-alanyl-D-alanine ligase: murF (PRU_2263).
- UDPMurNAc(oyl-L-Ala-D-gamma-Glu-L-Lys-D-Ala-D-Ala) + di-trans,poly-cis-Undecaprenyl phosphate => MurAc(oyl-L-Ala-D-gamma-Glu-L-Lys-D-Ala-D-Ala)-diphospho-undecaprenol. UDPMurNAc(oyl-L-Ala-D-gamma-Glu-L-Lys-D-Ala-D-Ala) + di-trans,poly-cis-Undecaprenyl phosphate <=> UMP + MurAc(oyl-L-Ala-D-gamma-Glu-L-Lys-D-Ala-D-Ala)-diphospho-undecaprenol (R05629, EC 2.7.8.13). Catalysed by phospho-N-acetylmuramoyl-pentapeptide-transferase: mraY (PRU_2329).
- MurAc(oyl-L-Ala-D-gamma-Glu-L-Lys-D-Ala-D-Ala)-diphospho-undecaprenol => Undecaprenyl-diphospho-N-acetylmuramoyl-(N-acetylglucosamine)-L-alanyl-gamma-D-glutamyl-L-lysyl-D-alanyl-D-alanine. MurAc(oyl-L-Ala-D-gamma-Glu-L-Lys-D-Ala-D-Ala)-diphospho-undecaprenol + UDP-N-acetyl-alpha-D-glucosamine <=> Undecaprenyl-diphospho-N-acetylmuramoyl-(N-acetylglucosamine)-L-alanyl-gamma-D-glutamyl-L-lysyl-D-alanyl-D-alanine + UDP (R05662, EC 2.4.1.227). Catalysed by UDP-N-acetylglucosamine--N-acetylmuramyl-(pentapeptide) pyrophosphoryl-undecaprenol N-acetylglucosamine transferase: murG (PRU_2332).
- UDP-N-acetylmuramoyl-L-alanyl-D-glutamate => UDP-N-acetylmuramoyl-L-alanyl-gamma-D-glutamyl-meso-2,6-diaminopimelate. ATP + UDP-N-acetylmuramoyl-L-alanyl-D-glutamate + meso-2,6-Diaminoheptanedioate <=> ADP + Orthophosphate + UDP-N-acetylmuramoyl-L-alanyl-gamma-D-glutamyl-meso-2,6-diaminopimelate (R02788, EC 6.3.2.13). Catalysed by UDP-N-acetylmuramoyl-L-alanyl-D-glutamate--2,6-diaminopimelate ligase: murE (PRU_2328).
- UDP-N-acetylmuramoyl-L-alanyl-gamma-D-glutamyl-meso-2,6-diaminopimelate + D-Alanyl-D-alanine => UDP-N-acetylmuramoyl-L-alanyl-D-glutamyl-6-carboxy-L-lysyl-D-alanyl-D-alanine. ATP + UDP-N-acetylmuramoyl-L-alanyl-gamma-D-glutamyl-meso-2,6-diaminopimelate + D-Alanyl-D-alanine <=> ADP + Orthophosphate + UDP-N-acetylmuramoyl-L-alanyl-D-glutamyl-6-carboxy-L-lysyl-D-alanyl-D-alanine (R04617, EC 6.3.2.10). Catalysed by Alr-MurF fusion protein: PRU_0131; UDP-N-acetylmuramoyl-tripeptide--D-alanyl-D-alanine ligase: murF.
- UDP-N-acetylmuramoyl-L-alanyl-D-glutamyl-6-carboxy-L-lysyl-D-alanyl-D-alanine + di-trans,poly-cis-Undecaprenyl phosphate => Undecaprenyl-diphospho-N-acetylmuramoyl-L-alanyl-D-glutamyl-meso-2,6-diaminopimeloyl-D-alanyl-D-alanine. UDP-N-acetylmuramoyl-L-alanyl-D-glutamyl-6-carboxy-L-lysyl-D-alanyl-D-alanine + di-trans,poly-cis-Undecaprenyl phosphate <=> UMP + Undecaprenyl-diphospho-N-acetylmuramoyl-L-alanyl-D-glutamyl-meso-2,6-diaminopimeloyl-D-alanyl-D-alanine (R05630, EC 2.7.8.13). Catalysed by phospho-N-acetylmuramoyl-pentapeptide-transferase: mraY.
- Undecaprenyl-diphospho-N-acetylmuramoyl-L-alanyl-D-glutamyl-meso-2,6-diaminopimeloyl-D-alanyl-D-alanine => Undecaprenyl-diphospho-N-acetylmuramoyl-(N-acetylglucosamine)-L-alanyl-D-glutamyl-meso-2,6-diaminopimeloyl-D-alanyl-D-alanine. Undecaprenyl-diphospho-N-acetylmuramoyl-L-alanyl-D-glutamyl-meso-2,6-diaminopimeloyl-D-alanyl-D-alanine + UDP-N-acetyl-alpha-D-glucosamine <=> Undecaprenyl-diphospho-N-acetylmuramoyl-(N-acetylglucosamine)-L-alanyl-D-glutamyl-meso-2,6-diaminopimeloyl-D-alanyl-D-alanine + UDP (R05032, EC 2.4.1.227). Catalysed by UDP-N-acetylglucosamine--N-acetylmuramyl-(pentapeptide) pyrophosphoryl-undecaprenol N-acetylglucosamine transferase: murG.
- UDP-N-acetyl-3-(1-carboxyvinyl)-D-glucosamine => UDP-N-acetylmuramate. UDP-N-acetylmuramate + NADP+ <=> UDP-N-acetyl-3-(1-carboxyvinyl)-D-glucosamine + NADPH + H+ (R03192, EC 1.3.1.98). Catalysed by UDP-N-acetylmuramate dehydrogenase: murB.
- D-Alanine <=> D-Alanyl-D-alanine. ATP + 2 D-Alanine <=> ADP + Orthophosphate + D-Alanyl-D-alanine (R01150, EC 6.3.2.4). Catalysed by D-alanine-D-alanine ligase: PRU_2235.
- trans,trans-Farnesyl diphosphate => di-trans,poly-cis-Undecaprenyl diphosphate. trans,trans-Farnesyl diphosphate + 8 Isopentenyl diphosphate <=> di-trans,poly-cis-Undecaprenyl diphosphate + 8 Diphosphate (R06447, EC 2.5.1.31). Catalysed by undecaprenyl diphosphate synthase: uppS (PRU_2282).
- di-trans,poly-cis-Undecaprenyl diphosphate => di-trans,poly-cis-Undecaprenyl phosphate. di-trans,poly-cis-Undecaprenyl diphosphate + H2O <=> di-trans,poly-cis-Undecaprenyl phosphate + Orthophosphate (R05627, EC 3.6.1.27). Catalysed by undecaprenyl-diphosphatase: PRU_1833; undecaprenyl-diphosphatase: PRU_0762.

## Other genes on the map
- mtgA (PRU_1042): monofunctional biosynthetic peptidoglycan transglycosylase [K03814; EC 2.4.99.28]
- PRU_0638: penicillin-binding protein 1A [K05366; EC 2.4.99.28, 3.4.16.4]
- PRU_0704: penicillin-binding protein 1A [K05366; EC 2.4.99.28, 3.4.16.4]
- PRU_1705: penicillin-binding protein [K05515; EC 3.4.16.4]
- pbpB (PRU_2327): penicillin-binding protein [K03587; EC 3.4.16.4]
- PRU_0828: serine-type D-Ala-D-Ala carboxypeptidase [K07258; EC 3.4.16.4]
- dacB (PRU_1998): D-alanyl-D-alanine carboxypeptidase/D-alanyl-D-alanine-endopeptidase [K07259; EC 3.4.16.4, 3.4.21.-]
